EMBL GEMs Hymenobacter mucosus DSM 28041: Transport, Outer Membrane Porin
Organism: Hymenobacter mucosus DSM 28041
83 reactions and 6 genes.
The model file names no subsystems; reactions are grouped by the subsystem or pathway that their identifiers have in BiGG, VMH, KEGG or MetaCyc, so a group may be only a fragment of its pathway.

1. 4-hydroxy-benzyl alcohol transport via diffusion (extracellular to periplasm)
   4-Hydroxy-benzyl alcohol [extracellular space] ⇌ 4-Hydroxy-benzyl alcohol [periplasm]
   Genes: WP_089331987.1 or WP_089333456.1

2. 5-Dehydro-D-gluconate transport via diffusion (extracellular to periplasm)
   5-Dehydro-D-gluconate [extracellular space] ⇌ 5-Dehydro-D-gluconate [periplasm]

3. Acetate transport via diffusion (extracellular to periplasm)
   Acetate [extracellular space] ⇌ Acetate [periplasm]
   Genes: WP_089331987.1 or WP_089333456.1

4. Alpha-ketoglutarate transport via diffusion (extracellular to periplasm)
   2-Oxoglutarate [extracellular space] ⇌ 2-Oxoglutarate [periplasm]

5. GlcNAc-anhMurNAc transport via diffusion (extracellular to periplasm)
   N-Acetyl-D-glucosamine(anhydrous)N-Acetylmuramic acid [extracellular space] ⇌ N-Acetyl-D-glucosamine(anhydrous)N-Acetylmuramic acid [periplasm]

6. L-asparagine transport via diffusion (extracellular to periplasm)
   L-Asparagine [extracellular space] ⇌ L-Asparagine [periplasm]

7. Arsenite transport via diffusion (extracellular to periplasm)
   Arsenite [extracellular space] ⇌ Arsenite [periplasm]

8. Butanesulfonate transport via diffusion (extracellular to periplasm)
   Butanesulfonate [extracellular space] ⇌ Butanesulfonate [periplasm]
   Genes: WP_089331987.1 or WP_089333456.1

9. Butyrate transport via diffusion (extracellular to periplasm)
   Butyrate (n-C4:0) [extracellular space] ⇌ Butyrate (n-C4:0) [periplasm]
   Genes: WP_089331987.1 or WP_089333456.1

10. Calcium (Ca+2) transport via diffusion (extracellular to periplasm), EC 3.6.3.8
   Calcium [extracellular space] ⇌ Calcium [periplasm]
   Genes: WP_089331987.1 or WP_089333456.1

11. Cadmium (Cd+2) transport via diffusion (extracellular to periplasm)
   Cadmium [extracellular space] ⇌ Cadmium [periplasm]
   Genes: WP_089331987.1 or WP_089333456.1

12. L-Cysteinylglycine transport via diffusion (extracellular to periplasm)
   Cys-Gly [extracellular space] ⇌ Cys-Gly [periplasm]

13. Citrate transport via diffusion (extracellular to periplasm)
   Citrate [extracellular space] ⇌ Citrate [periplasm]

14. Cellobiose transport transport via diffusion extracellular to periplasm
   Cellobiose [extracellular space] ⇌ Cellobiose [periplasm]
   Genes: WP_089332875.1

15. Cellobiose transport via permease
   Cellobiose [periplasm] → Cellobiose [cytosol]

16. Chloride (Cl-1) transport via diffusion (extracellular to periplasm)
   Chloride [extracellular space] ⇌ Chloride [periplasm]
   Genes: WP_089331987.1 or WP_089333456.1

17. CO2 transport via diffusion (extracellular to periplasm)
   CO2 [extracellular space] ⇌ CO2 [periplasm]
   Genes: WP_089331987.1 or WP_089333456.1

18. Cobalt (Co+2) transport via diffusion (extracellular to periplasm)
   Co2+ [extracellular space] ⇌ Co2+ [periplasm]
   Genes: WP_089331987.1 or WP_089333456.1

19. Copper (Cu+2) transport via diffusion (extracellular to periplasm)
   Cu2+ [extracellular space] ⇌ Cu2+ [periplasm]
   Genes: WP_089331987.1 or WP_089333456.1

20. L-cysteine transport via diffusion (extracellular to periplasm)
   L-Cysteine [extracellular space] ⇌ L-Cysteine [periplasm]

21. D-arabinose transport via diffusion (extracellular to periplasm)
   D Arabinose [extracellular space] ⇌ D Arabinose [periplasm]
   Genes: WP_089332875.1

22. Decanoate transport via diffusion (extracellular to periplasm)
   Decanoate (n-C10:0) [extracellular space] ⇌ Decanoate (n-C10:0) [periplasm]

23. Deoxyguanosine transport via diffusion (extracellular to periplasm)
   Deoxyguanosine [extracellular space] ⇌ Deoxyguanosine [periplasm]

24. Deoxyinosine transport via diffusion (extracellular to periplasm)
   Deoxyinosine [extracellular space] ⇌ Deoxyinosine [periplasm]

25. Ethanesulfonate transport via diffusion (extracellular to periplasm)
   Ethanesulfonate [extracellular space] ⇌ Ethanesulfonate [periplasm]
   Genes: WP_089331987.1 or WP_089333456.1

26. Ethanol transport via diffusion (extracellular to periplasm)
   Ethanol [extracellular space] ⇌ Ethanol [periplasm]
   Genes: WP_089331987.1 or WP_089333456.1

27. Iron (II) transport via diffusion (extracellular to periplasm)
   Fe2+ [extracellular space] ⇌ Fe2+ [periplasm]
   Genes: WP_089331987.1 or WP_089333456.1

28. Iron (III) transport via diffusion (extracellular to periplasm)
   Fe3+ [extracellular space] ⇌ Fe3+ [periplasm]
   Genes: WP_089331987.1 or WP_089333456.1

29. Formate transport via diffusion (extracellular to periplasm)
   Formate [extracellular space] ⇌ Formate [periplasm]
   Genes: WP_089331987.1 or WP_089333456.1

30. L-fucose transport via diffusion (extracellular to periplasm)
   L-Fucose [extracellular space] ⇌ L-Fucose [periplasm]

31. Glycerophoglycerol transport via diffusion (extracellular to periplasm)
   Glycerophosphoglycerol [extracellular space] ⇌ Glycerophosphoglycerol [periplasm]

32. D-galactose transport via diffusion (extracellular to periplasm)
   D-Galactose [extracellular space] ⇌ D-Galactose [periplasm]

33. D-galacturonate transport via diffusion (extracellular to periplasm)
   D-Galacturonate [extracellular space] ⇌ D-Galacturonate [periplasm]
   Genes: WP_089331987.1 or WP_089333456.1

34. D-glucuronat transport via diffusion (extracellular to periplasm)
   D-Glucuronate [extracellular space] ⇌ D-Glucuronate [periplasm]
   Genes: WP_089331987.1 or WP_089333456.1

35. L-glutamine transport via diffusion (extracellular to periplasm)
   L-Glutamine [extracellular space] ⇌ L-Glutamine [periplasm]

36. Glycerol transport via diffusion (extracellular to periplasm)
   Glycerol [extracellular space] ⇌ Glycerol [periplasm]
   Genes: WP_089331987.1 or WP_089333456.1

37. Guanosine transport via diffusion (extracellular to periplasm)
   Guanosine [extracellular space] ⇌ Guanosine [periplasm]

38. Glutathione transport via diffusion (extracellular to periplasm)
   Reduced glutathione [extracellular space] ⇌ Reduced glutathione [periplasm]

39. H2O transport via diffusion (extracellular to periplasm)
   H2O [extracellular space] ⇌ H2O [periplasm]
   Genes: WP_052695273.1 or WP_089331438.1 or WP_089331987.1 or WP_089332254.1 or WP_089333456.1 (can also be spontaneous)

40. H2s transport via diffusion (extracellular to periplasm)
   Hydrogen sulfide [extracellular space] ⇌ Hydrogen sulfide [periplasm]

41. Hydrogen transport via diffusion (extracellular to periplasm)
   H2 [extracellular space] ⇌ H2 [periplasm]
   Genes: WP_089331987.1 or WP_089333456.1

42. 3-hydroxycinnamic acid transport via diffusion (extracellular to periplasm)
   3-hydroxycinnamic acid [extracellular space] ⇌ 3-hydroxycinnamic acid [periplasm]

43. L-homoserine transport via diffusion (extracellular to periplasm)
   L-Homoserine [extracellular space] ⇌ L-Homoserine [periplasm]

44. 3-(3-hydroxyphenyl)propionate transport via diffusion (extracellular to periplasm)
   3-(3-hydroxy-phenyl)propionate [extracellular space] ⇌ 3-(3-hydroxy-phenyl)propionate [periplasm]

45. Proton transport via diffusion (extracellular to periplasm)
   H+ [extracellular space] ⇌ H+ [periplasm]
   Genes: WP_089331987.1 or WP_089333456.1

46. Hexanoate transport via diffusion (extracellular to periplasm)
   Hexanoate (n-C6:0) [extracellular space] ⇌ Hexanoate (n-C6:0) [periplasm]

47. Hypoxanthine transport via diffusion (extracellular to periplasm)
   Hypoxanthine [extracellular space] ⇌ Hypoxanthine [periplasm]
   Genes: WP_089331987.1 or WP_089333456.1

48. Citrate transport via diffusion extracellular to periplasm
   Isocitrate [extracellular space] ⇌ Isocitrate [periplasm]

49. L-idonate transport via diffusion (extracellular to periplasm)
   L-Idonate [extracellular space] ⇌ L-Idonate [periplasm]

50. L-isoleucine transport via diffusion (extracellular to periplasm)
   L-Isoleucine [extracellular space] ⇌ L-Isoleucine [periplasm]
   Genes: WP_089331987.1 or WP_089333456.1

51. Inositol transport via diffusion (extracellular to periplasm)
   Myo-Inositol [extracellular space] ⇌ Myo-Inositol [periplasm]

52. Isethionate transport via diffusion (extracellular to periplasm)
   Isethionic acid [extracellular space] ⇌ Isethionic acid [periplasm]
   Genes: WP_089331987.1 or WP_089333456.1

53. Potassium transport via diffusion (extracellular to periplasm)
   Potassium [extracellular space] ⇌ Potassium [periplasm]
   Genes: WP_089331987.1 or WP_089333456.1

54. L-leucine transport via diffusion (extracellular to periplasm)
   L-Leucine [extracellular space] ⇌ L-Leucine [periplasm]
   Genes: WP_089331987.1 or WP_089333456.1

55. Methanol transport via diffusion (extracellular to periplasm)
   Methanol [extracellular space] ⇌ Methanol [periplasm]
   Genes: WP_089331987.1 or WP_089333456.1

56. Magnesium (Mg+2) transport via diffusion (extracellular to periplasm)
   Magnesium [extracellular space] ⇌ Magnesium [periplasm]
   Genes: WP_089331987.1 or WP_089333456.1

57. Manganese (Mn+2) transport via diffusion (extracellular to periplasm)
   Mn2+ [extracellular space] ⇌ Mn2+ [periplasm]
   Genes: WP_089331987.1 or WP_089333456.1

58. Molybdate transport via diffusion (extracellular to periplasm)
   Molybdate [extracellular space] ⇌ Molybdate [periplasm]
   Genes: WP_089331987.1 or WP_089333456.1

59. Methanesulfonate transport via diffusion (extracellular to periplasm)
   Methanesulfonate [extracellular space] ⇌ Methanesulfonate [periplasm]
   Genes: WP_089331987.1 or WP_089333456.1

60. Sodium transport via diffusion (extracellular to periplasm)
   Sodium [extracellular space] ⇌ Sodium [periplasm]
   Genes: WP_089331987.1 or WP_089333456.1

61. Ammonia transport via diffusion (extracellular to periplasm)
   Ammonium [extracellular space] ⇌ Ammonium [periplasm]
   Genes: WP_089331987.1 or WP_089333456.1 (can also be spontaneous)

62. Nickel transport via diffusion (extracellular to periplasm)
   Nickel [extracellular space] ⇌ Nickel [periplasm]
   Genes: WP_089331987.1 or WP_089333456.1

63. NMN transport via diffusion (extracellular to periplasm)
   NMN [extracellular space] ⇌ NMN [periplasm]

64. Nitrite transport via diffusion (extracellular to periplasm)
   Nitrite [extracellular space] ⇌ Nitrite [periplasm]
   Genes: WP_089331987.1 or WP_089333456.1

65. Nitrate transport via diffusion (extracellular to periplasm)
   Nitrate [extracellular space] ⇌ Nitrate [periplasm]
   Genes: WP_089331987.1 or WP_089333456.1

66. Oxaloacetate transport via diffusion extracellular to periplasm, EC 5.3.2.2
   Oxaloacetate [extracellular space] ⇌ Oxaloacetate [periplasm]

67. Octanoate transport via diffusion (extracellular to periplasm)
   Octanoate (n-C8:0) [extracellular space] ⇌ Octanoate (n-C8:0) [periplasm]

68. Phosphate transport via diffusion (extracellular to periplasm)
   Phosphate [extracellular space] ⇌ Phosphate [periplasm]
   Genes: WP_089331987.1 or WP_089333456.1

69. Propionate transport via diffusion
   Propionate (n-C3:0) [extracellular space] ⇌ Propionate (n-C3:0) [periplasm]
   Genes: WP_089331987.1 or WP_089333456.1

70. Pyruvate transport via diffusion (extracellular to periplasm)
   Pyruvate [extracellular space] ⇌ Pyruvate [periplasm]
   Genes: WP_089331987.1 or WP_089333456.1

71. Raffinose transport transport via diffusion extracellular to periplasm
   Raffinose [extracellular space] ⇌ Raffinose [periplasm]
   Genes: WP_089332875.1

72. Shikimate transport via diffusion (extracellular to periplasm)
   Shikimate [extracellular space] ⇌ Shikimate [periplasm]

73. Sulfite transport via diffusion (extracellular to periplasm)
   Sulfite [extracellular space] ⇌ Sulfite [periplasm]
   Genes: WP_089331987.1 or WP_089333456.1

74. Sulfate transport via diffusion (extracellular to periplasm)
   Sulfate [extracellular space] ⇌ Sulfate [periplasm]
   Genes: WP_089331987.1 or WP_089333456.1

75. Sulfoaceate transport via diffusion (extracellular to periplasm)
   Sulfoacetate [extracellular space] ⇌ Sulfoacetate [periplasm]
   Genes: WP_089331987.1 or WP_089333456.1

76. D-tartrate transport via diffusion (extracellular to periplasm)
   D-tartrate [extracellular space] ⇌ D-tartrate [periplasm]

77. Taurine transport via diffusion (extracellular to periplasm)
   Taurine [extracellular space] ⇌ Taurine [periplasm]
   Genes: WP_089331987.1 or WP_089333456.1

78. Trehalose transport via diffusion (extracellular to periplasm)
   Trehalose [extracellular space] ⇌ Trehalose [periplasm]

79. Thiosulfate transport via diffusion (extracellular to periplasm)
   Thiosulfate [extracellular space] ⇌ Thiosulfate [periplasm]
   Genes: WP_089331987.1 or WP_089333456.1

80. L-valine transport via diffusion (extracellular to periplasm)
   L-Valine [extracellular space] ⇌ L-Valine [periplasm]
   Genes: WP_089331987.1 or WP_089333456.1

81. D-xylose transport via diffusion (extracellular to periplasm)
   D-Xylose [extracellular space] ⇌ D-Xylose [periplasm]

82. L-xylulose transport via diffusion (extracellular to periplasm)
   L-Xylulose [extracellular space] ⇌ L-Xylulose [periplasm]

83. Zinc (Zn+2) transport via diffusion (extracellular to periplasm)
   Zinc [extracellular space] ⇌ Zinc [periplasm]
   Genes: WP_089331987.1 or WP_089333456.1